Organism: Trifolium pratense
Source: RedcloverCyc enzyme list, placed on PMN pathways by enzyme name (computationally predicted pathway/genome database)

Steps:
1. a tRNAGln + L-glutamate + ATP => an L-glutamyl-[tRNAGln] + AMP + diphosphate (EC 6.1.1.24)
   no enzyme is linked to this step in the database
2. ATP + an L-glutamyl-[tRNAGln] => a 5-phosphooxy-L-glutamyl-[tRNAGln] + ADP
   no enzyme is linked to this step in the database
3. L-glutamine + H2O => L-glutamate + ammonia + H+ (EC 3.5.1.38, 3.5.1.2)
   enzyme: glutaminase, encoded by TP57577_TGAC_V2_GENE13221, TP57577_TGAC_V2_GENE27814, TP57577_TGAC_V2_GENE30144, TP57577_TGAC_V2_GENE11612, TP57577_TGAC_V2_GENE39977, TP57577_TGAC_V2_GENE36413, TP57577_TGAC_V2_GENE13558, TP57577_TGAC_V2_GENE14752, TP57577_TGAC_V2_GENE35087, TP57577_TGAC_V2_GENE13547, TP57577_TGAC_V2_GENE18713, TP57577_TGAC_V2_GENE3603, TP57577_TGAC_V2_GENE39752, TP57577_TGAC_V2_GENE19777, TP57577_TGAC_V2_GENE34024, TP57577_TGAC_V2_GENE19897, TP57577_TGAC_V2_GENE30627, TP57577_TGAC_V2_GENE33886, TP57577_TGAC_V2_GENE20023, TP57577_TGAC_V2_GENE38256, TP57577_TGAC_V2_GENE13337, TP57577_TGAC_V2_GENE29022, TP57577_TGAC_V2_GENE26564, TP57577_TGAC_V2_GENE17696, TP57577_TGAC_V2_GENE10958, TP57577_TGAC_V2_GENE3506, TP57577_TGAC_V2_GENE33794, TP57577_TGAC_V2_GENE26569, TP57577_TGAC_V2_GENE1790, TP57577_TGAC_V2_GENE12739, TP57577_TGAC_V2_GENE6126, TP57577_TGAC_V2_GENE11956, TP57577_TGAC_V2_GENE12833, TP57577_TGAC_V2_GENE11934, TP57577_TGAC_V2_GENE26565, TP57577_TGAC_V2_GENE17849, TP57577_TGAC_V2_GENE20838, TP57577_TGAC_V2_GENE4575
4. a 5-phosphooxy-L-glutamyl-[tRNAGln] + ammonium => an L-glutaminyl-[tRNAGln] + phosphate + H+
   no enzyme is linked to this step in the database
   follows step 2

Genes (38): TP57577_TGAC_V2_GENE13221, TP57577_TGAC_V2_GENE27814, TP57577_TGAC_V2_GENE30144, TP57577_TGAC_V2_GENE11612, TP57577_TGAC_V2_GENE39977, TP57577_TGAC_V2_GENE36413, TP57577_TGAC_V2_GENE13558, TP57577_TGAC_V2_GENE14752, TP57577_TGAC_V2_GENE35087, TP57577_TGAC_V2_GENE13547, TP57577_TGAC_V2_GENE18713, TP57577_TGAC_V2_GENE3603, TP57577_TGAC_V2_GENE39752, TP57577_TGAC_V2_GENE19777, TP57577_TGAC_V2_GENE34024, TP57577_TGAC_V2_GENE19897, TP57577_TGAC_V2_GENE30627, TP57577_TGAC_V2_GENE33886, TP57577_TGAC_V2_GENE20023, TP57577_TGAC_V2_GENE38256, TP57577_TGAC_V2_GENE13337, TP57577_TGAC_V2_GENE29022, TP57577_TGAC_V2_GENE26564, TP57577_TGAC_V2_GENE17696, TP57577_TGAC_V2_GENE10958, TP57577_TGAC_V2_GENE3506, TP57577_TGAC_V2_GENE33794, TP57577_TGAC_V2_GENE26569, TP57577_TGAC_V2_GENE1790, TP57577_TGAC_V2_GENE12739, TP57577_TGAC_V2_GENE6126, TP57577_TGAC_V2_GENE11956, TP57577_TGAC_V2_GENE12833, TP57577_TGAC_V2_GENE11934, TP57577_TGAC_V2_GENE26565, TP57577_TGAC_V2_GENE17849, TP57577_TGAC_V2_GENE20838, TP57577_TGAC_V2_GENE4575

Pathway name: glutaminyl-tRNAgln biosynthesis via transamidation

Identifier: PWY-5921
Pathway class: Aminoacyl-tRNA Charging
Linked pathways: L-glutamate -> L-glutamate Biosynthesis
Evidence in the reference record: computational

Summary (from the reference record of this pathway):
The production of glutaminyl-tRNA-gln can occur in two different ways. In Gram-negative bacteria and in the cytosol of eukaryotic cells, there are separate tRNA synthetases for charging tRNAgln with L-glutamine and tRNAGlu with L-glutamate (see tRNA charging). However, Gram-positive bacteria (such as Bacillus subtilis), archaea and the chloroplasts and mitochondria of eukaryotic cells lack a synthetase for charging tRNAgln with L-glutamine (although in some protists and fungi, it is imported from the cytosol into mitochondria). This results in a misacylation of tRNAgln with L-glutamate by a nondiscriminating glutamyl-tRNAGlx synthetase. A second enzyme, glutamyl-tRNAGln amidotransferase, is used to transamidate the misacylated glutamyl-tRNA(gln) to glutaminyl-tRNA-gln. In [PMID 9342321] and in [PMID 18441100]). Other tRNA-dependent amino acid transformations have been reported for asparaginyl-tRNA, selenocysteinyl-tRNA and formylmethionyl-tRNA (reviewed in [PMID 9048478]).
